MapMan bin: Protein translocation > chloroplast > thylakoid membrane SRP insertion system > SRP43-SRP54 transit complex > component cpSRP54
Species: Lolium perenne
Database: MapMan bin assignment (PLAZA 5.0)
Identifier: 23.1.7.3.2
Parent bin: Protein translocation > chloroplast > thylakoid membrane SRP insertion system > SRP43-SRP54 transit complex

Genes assigned to this bin (2):
- V3.Lp_chr4_0G12492
- V3.Lp_chr4_0G12484
